# Bostr.10273s0021 targets

Organism: Boechera stricta
Source: PlantRegMap
Method: promoter motif matches that lie in conserved elements or pass the FunTFBS conservation filter

Targets with a functional binding site (FunTFBS) (4):
Bostr.28243s0029, Bostr.5022s0035, Bostr.7867s1490, Bostr.19046s0061

Targets with a motif in a conserved element (33):
Bostr.26833s0901, Bostr.29827s0214, Bostr.3640s0076, Bostr.0556s0092, Bostr.7867s1575, Bostr.26833s0150, Bostr.23794s0079, Bostr.15697s0231, Bostr.2570s0305, Bostr.0556s0330, Bostr.20903s0168, Bostr.7200s0125, Bostr.20129s0025, Bostr.25993s0112, Bostr.6251s0111, Bostr.20129s0351, Bostr.10273s0116, Bostr.20129s0507, Bostr.5325s0115, Bostr.8819s0092, Bostr.2902s0074, Bostr.16335s0069, Bostr.25494s0053, Bostr.0556s0539, Bostr.0568s0035,
Bostr.19424s0135, Bostr.7128s0237, Bostr.28794s0005, Bostr.0697s0155, Bostr.7128s0259, Bostr.12659s0158, Bostr.25993s0154, Bostr.7867s1028
